Type II secretion/Type IV pili in Pontimonas salivibrio CL-TW6

Genome GCF_002950575.1 (Actinomycetota); 1 of 27 orthologous groups present.

- GspO, Type II secretion system/type IV prepilin peptidase GspO/PulO/PilD (COG1989): C3B54_RS01510 (WP_104912933.1, 161 aa)
Not found in this genome: EpsS (COG6003), FimT (COG4970), GspC (COG3031), GspD (COG1450), GspE (COG2804), GspF (COG1459), GspL (COG4972), GspM (COG3166), GspN (COG6001), GspO (COG2165), GspS (COG6002), ComE (COG4796), PulJ (COG4795), PilO (COG3167), FimV (COG3170), PilA (COG4969), PilE (COG4968), PilF (COG3063), PilJ (COG6004), PilT (COG2805), PilV (COG4967), PilW (COG4966), PilX (COG4726), PilY1 (COG3419), PilX2 (COG6006), PilY2 (COG6005)
